Phospholipid metabolism in Nonomuraea endophytica

Class: Lipid metabolism. Proteins placed by automatic annotation (unreviewed entries).

Member: phosphate acyltransferase (EC 2.3.1.274). Genes: plsX (HNR40_010730, A0A7W8AF72)
  a fatty acyl-[ACP] + phosphate = an acyl phosphate + holo-[ACP] [RHEA:42292]
Other members. Genes: HNR40_003913 (A0A7W8A2L0), HNR40_005866 (A0A7W8EI84)
